Organism: Malus domestica
Source: MapMan bin assignment (PLAZA 5.0)

Genes assigned to this bin (2):
- MD16G1020900
- MD13G1030100

MapMan bin: RNA biosynthesis > RNA polymerase II-dependent transcription > transcription co-activation > MEDIATOR complex > tail module > component MED23
Identifier: 15.3.4.4.3.7
Parent bin: RNA biosynthesis > RNA polymerase II-dependent transcription > transcription co-activation > MEDIATOR complex > tail module
